One subsystem of Gemmobacter-aquarius (paromita98/RECONSTRUCTION-OF-GENOME-SCALE-METABOLIC-MODEL), a genome-scale metabolic model of Paragemmobacter aquarius: 3 reactions and 1 gene.

reaction | equation | compartment | EC | gene rule | PMID
L-Leucine:2-oxoglutarate aminotransferase | 2-Oxoglutarate + L-Leucine ⇌ L-Glutamate + 4MOP | cytosol | 2.6.1.42 | NZ_CP028918_1_3520090_3519260 | -
L-Valine:2-oxoglutarate aminotransferase | 2-Oxoglutarate + L-Valine ⇌ L-Glutamate + 3-Methyl-2-oxobutanoate | cytosol | 2.6.1.42 | NZ_CP028918_1_3520090_3519260 | -
L-Isoleucine:2-oxoglutarate aminotransferase | 2-Oxoglutarate + L-Isoleucine ⇌ L-Glutamate + 3MOP | cytosol | 2.6.1.42 | NZ_CP028918_1_3520090_3519260 | -

Subsystem: L-leucine degradation IV (Stickland reaction)